EMBL GEMs Monashia flava MUSC 78: Polyprenyl Metabolism
Organism: Monashia flava MUSC 78
4 reactions and 1 gene.
The model file names no subsystems; reactions are grouped by the subsystem or pathway that their identifiers have in BiGG, VMH, KEGG or MetaCyc, so a group may be only a fragment of its pathway.

1. DCPDPS
   Farnesyl diphosphate + 7 Isopentenyl diphosphate => 7 Diphosphate + (E,E,E,E,E,E,E,Z,Z) Decaprenyl diphosphate  (cytosol)

2. UDPDPS2
   Isopentenyl diphosphate + (E,E,E,E,E,E,E,Z,Z) Decaprenyl diphosphate => Diphosphate + Undecaprenyl diphosphate  (cytosol)
   Genes: WP_076260985.1

3. Decaprenyl synthase (DPPS), EC 2.5.1.91
   Farnesyl diphosphate + 7 Isopentenyl diphosphate => 7 Diphosphate + All trans Decaprenyl diphosphate  (cytosol)

4. Undecaprenyl-diphosphate synthase (UDPDPS)
   Isopentenyl diphosphate + All trans Decaprenyl diphosphate => Diphosphate + Undecaprenyl diphosphate  (cytosol)
   Genes: WP_076260985.1